Pathway: Lysine degradation - Chitinophaga caseinilytica KACC 19118
KEGG pathway cnca00310
Organism: Chitinophaga caseinilytica KACC 19118
Genes are placed on KEGG's reference pathway by orthology. The organism may not use every step.
Only part of this genome's gene assignments is listed here.
Class: Metabolism > Amino acid metabolism

Reactions:
- Enzyme N6-(dihydrolipoyl)lysine => Enzyme N6-(lipoyl)lysine. Enzyme N6-(dihydrolipoyl)lysine + NAD+ <=> Enzyme N6-(lipoyl)lysine + NADH + H+ (R07618, EC 1.8.1.4). Catalysed by dihydrolipoyl dehydrogenase: lpdA (WJU22_05220), lpdA (WJU22_23470).
